Organism: Vaccinium macrocarpon
Source: MapMan bin assignment (PLAZA 5.0)

Genes assigned to this bin (3):
- vmacro19184
- vmacro05052
- vmacro16755

MapMan bin: Multi-process regulation > Programmed Cell Death (PCD) system > PCD suppressor (BON)
Identifier: 27.2.5
Parent bin: Multi-process regulation > Programmed Cell Death (PCD) system
